One subsystem of EMBL GEMs Pseudovibrio ascidiaceicola DSM 16392, a genome-scale metabolic model of Pseudovibrio ascidiaceicola DSM 16392: 5 reactions and 6 genes.
The model file names no subsystems; reactions are grouped by the subsystem or pathway that their identifiers have in BiGG, VMH, KEGG or MetaCyc, so a group may be only a fragment of its pathway.

reaction | equation | compartment | EC | gene rule | PMID
4 hydroxybenzoate NADPHoxygen oxidoreductase  3 hydroxylating | 4-Hydroxybenzoate + H+ + NADPH + O2 => H2O + NADP+ + 3,4-Dihydroxybenzoate | cytosol | 1.14.13.33 | WP_093523064.1 | -
Protocatechuate 3 4 dioxygenase | O2 + 3,4-Dihydroxybenzoate => 2 H+ + Cis,cis-Butadiene-1,2,4-tricarboxylate | cytosol | 1.13.11.3 | WP_093523056.1 and WP_093523260.1 | -
MUCCY kt | H+ + Cis,cis-Butadiene-1,2,4-tricarboxylate => 4-Carboxymuconolactone | cytosol | 5.5.1.2 | WP_093523050.1 | -
4CMLCL kt | H+ + 4-Carboxymuconolactone => CO2 + 5-Oxo-4,5-dihydrofuran-2-acetate | cytosol | 4.1.1.44 | WP_093522434.1 | -
3-oxoadipate enol-lactone hydrolase | H2O + 5-Oxo-4,5-dihydrofuran-2-acetate => H+ + 3-Oxoadipate | cytosol | 3.1.1.24 | WP_093523258.1 | -

Genes: WP_093522434.1, WP_093523064.1, WP_093523050.1, WP_093523258.1, WP_093523056.1, WP_093523260.1

Subsystem: Aromatic Compounds Degradation, B Ketoadipate pathway